Propanoate degradation in Paractinoplanes atraurantiacus

Class: Organic acid metabolism. Proteins placed by automatic annotation (unreviewed entries).

Member: aconitate hydratase (EC 4.2.1.3). Genes: SAMN05421748_11131 (A0A285IR80)
  citrate = D-threo-isocitrate [RHEA:10336]
Member: 3-isopropylmalate dehydratase (EC 4.2.1.33). Genes: leuC (SAMN05421748_1011078, A0A285FPU6)
  (2R,3S)-3-isopropylmalate = (2S)-2-isopropylmalate [RHEA:32287]
